A KEGG organism pathway
Organism: Pituophis catenifer annectens (San Diego gophersnake) (Eukaryotes > Animals > Reptiles > Squamata)
Projected from a reference pathway through KEGG orthologs, so not all of it need apply to this organism.

## Reaction sequence 1 (genes listed for only part of it)
(1) Acetyl-CoA <=> Acetoacetyl-CoA. 2 Acetyl-CoA <=> CoA + Acetoacetyl-CoA (R00238, EC 2.3.1.9). Catalysed by acetyl-CoA C-acetyltransferase: ACAT2 (139308781), 139308782, ACAT1 (139316254).
(2) Acetoacetyl-CoA + Acetyl-CoA => (S)-3-Hydroxy-3-methylglutaryl-CoA. (S)-3-Hydroxy-3-methylglutaryl-CoA + CoA <=> Acetyl-CoA + H2O + Acetoacetyl-CoA (R01978, EC 2.3.3.10). Catalysed by hydroxymethylglutaryl-CoA synthase: HMGCS1 (139313328), HMGCS2 (139314901).
(3) (S)-3-Hydroxy-3-methylglutaryl-CoA => (R)-Mevalonate. (R)-Mevalonate + CoA + 2 NADP+ <=> (S)-3-Hydroxy-3-methylglutaryl-CoA + 2 NADPH + 2 H+ (R02082, EC 1.1.1.34). Catalysed by hydroxymethylglutaryl-CoA reductase (NADPH): HMGCR (139313285).
(4) (R)-Mevalonate => (R)-5-Phosphomevalonate. ATP + (R)-Mevalonate <=> ADP + (R)-5-Phosphomevalonate (R02245, EC 2.7.1.36). Catalysed by mevalonate kinase: MVK (139321713).
(5) (R)-5-Phosphomevalonate => (R)-5-Diphosphomevalonate. ATP + (R)-5-Phosphomevalonate <=> ADP + (R)-5-Diphosphomevalonate (R03245, EC 2.7.4.2). Catalysed by phosphomevalonate kinase: PMVK (139321554).
(6) (R)-5-Diphosphomevalonate => Isopentenyl diphosphate. ATP + (R)-5-Diphosphomevalonate <=> ADP + Orthophosphate + Isopentenyl diphosphate + CO2 (R01121, EC 4.1.1.33). Catalysed by diphosphomevalonate decarboxylase: MVD (139323644).
(7) Isopentenyl diphosphate <=> Dimethylallyl diphosphate. Reaction R01123. No gene is listed for this step.

## Reaction sequence 2
(1) Dimethylallyl diphosphate + Isopentenyl diphosphate => Geranyl diphosphate. Dimethylallyl diphosphate + Isopentenyl diphosphate <=> Diphosphate + Geranyl diphosphate (R01658, EC 2.5.1.1). Catalysed by farnesyl diphosphate synthase: FDPS (139322460); geranylgeranyl diphosphate synthase, type III: GGPS1 (139308748).
(2) Geranyl diphosphate + Isopentenyl diphosphate => trans,trans-Farnesyl diphosphate. Geranyl diphosphate + Isopentenyl diphosphate <=> Diphosphate + trans,trans-Farnesyl diphosphate (R02003, EC 2.5.1.10). Catalysed by farnesyl diphosphate synthase: FDPS; geranylgeranyl diphosphate synthase, type III: GGPS1.
(3) trans,trans-Farnesyl diphosphate + Isopentenyl diphosphate => Geranylgeranyl diphosphate. trans,trans-Farnesyl diphosphate + Isopentenyl diphosphate <=> Diphosphate + Geranylgeranyl diphosphate (R02061, EC 2.5.1.29). Catalysed by geranylgeranyl diphosphate synthase, type III: GGPS1.

## Further reactions
- Isopentenyl phosphate => Isopentenyl diphosphate. ATP + Isopentenyl phosphate <=> ADP + Isopentenyl diphosphate (R10093, EC 2.7.4.26). Catalysed by isopentenyl phosphate kinase: 139314291.
- trans,trans-Farnesyl diphosphate => ditrans,polycis-Polyprenyl diphosphate. trans,trans-Farnesyl diphosphate + n Isopentenyl diphosphate <=> ditrans,polycis-Polyprenyl diphosphate + n Diphosphate (R05556, EC 2.5.1.87). Catalysed by ditrans,polycis-polyprenyl diphosphate synthase: DHDDS (139320975); dehydrodolichyl diphosphate syntase complex subunit NUS1: NUS1 (139323542).
- trans,trans-Farnesyl diphosphate => all-trans-Decaprenyl diphosphate. trans,trans-Farnesyl diphosphate + 7 Isopentenyl diphosphate <=> all-trans-Decaprenyl diphosphate + 7 Diphosphate (R09249, EC 2.5.1.91). Catalysed by decaprenyl-diphosphate synthase subunit 2: PDSS2 (139323994).
- trans,trans-Farnesyl diphosphate => S-Farnesyl protein. trans,trans-Farnesyl diphosphate + Protein-cysteine <=> S-Farnesyl protein + Diphosphate (R09844, EC 2.5.1.58). Catalysed by protein farnesyltransferase subunit beta: FNTB (139327363); protein farnesyltransferase/geranylgeranyltransferase type-1 subunit alpha: FNTA (139313135).
- S-Farnesyl protein => Protein C-terminal S-farnesyl-L-cysteine. S-Farnesyl protein + H2O <=> Protein C-terminal S-farnesyl-L-cysteine + Peptide (R09845, EC 3.4.24.84). Catalysed by STE24 endopeptidase: ZMPSTE24 (139320945); intramembrane prenyl-peptidase: RCE1 (139321630).
- Protein C-terminal S-farnesyl-L-cysteine => Protein C-terminal S-farnesyl-L-cysteine methyl ester. S-Adenosyl-L-methionine + Protein C-terminal S-farnesyl-L-cysteine <=> S-Adenosyl-L-homocysteine + Protein C-terminal S-farnesyl-L-cysteine methyl ester (R04496, EC 2.1.1.100). Catalysed by protein-S-isoprenylcysteine O-methyltransferase: ICMT (139326200).

This pathway is Terpenoid backbone biosynthesis - Pituophis catenifer annectens (San Diego gophersnake).
KEGG pathway pcae00900
Class: Metabolism > Metabolism of terpenoids and polyketides

Terpenoids, also known as isoprenoids, are a large class of natural products consisting of isoprene (C5) units. There are two biosynthetic pathways, the mevalonate pathway and the non-mevalonate pathway or the MEP/DOXP pathway, for the terpenoid building blocks: isopentenyl diphosphate (IPP) and dimethylallyl diphosphate (DMAPP). The action of prenyltransferases then generates higher-order building blocks: geranyl diphosphate (GPP), farsenyl diphosphate (FPP), and geranylgeranyl diphosphate (GGPP), which are the precursors of monoterpenoids (C10), sesquiterpenoids (C15), and diterpenoids (C20), respectively. Condensation of these building blocks gives rise to the precursors of sterols (C30) and carotenoids (C40). The MEP/DOXP pathway is absent in higher animals and fungi, but in green plants the MEP/DOXP and mevalonate pathways co-exist in separate cellular compartments. The MEP/DOXP pathway, operating in the plastids, is responsible for the formation of essential oil monoterpenes and linalyl acetate, some sesquiterpenes, diterpenes, and carotenoids and phytol. The mevalonate pathway, operating in the cytosol, gives rise to triterpenes, sterols, and most sesquiterpenes.
